GDP-L-fucose biosynthesis via de novo pathway in Erpetoichthys calabaricus

Class: Nucleotide-sugar biosynthesis. Proteins placed by automatic annotation (unreviewed entries).

Sub-pathway: GDP-L-fucose from GDP-alpha-D-mannose
Step 1 of 2: GDP-mannose 4,6-dehydratase (EC 4.2.1.47). Genes: GMDS (A0A8C4RRD6)
  GDP-alpha-D-mannose = GDP-4-dehydro-alpha-D-rhamnose + H2O [RHEA:23820]

Not placed at a step:
Other members. Genes: GFUS (A0A8C4SHX7)
